Pentose phosphate pathway in Helicobacter jaachi MIT 09 6949
Subsystem of EMBL GEMs Helicobacter jaachi MIT 09 6949, a genome-scale metabolic model of Helicobacter jaachi MIT 09 6949. It holds 5 reactions and 6 genes.
The model file names no subsystems; reactions are grouped by the subsystem or pathway that their identifiers have in BiGG, VMH, KEGG or MetaCyc, so a group may be only a fragment of its pathway.

- Alpha-D-Ribose 5-phosphate <-> D-Ribulose 5-phosphate in the cytosol. Ribose-5-phosphate isomerase (EC 5.3.1.6), encoded by WP_034354547.1.
- D-Ribulose 5-phosphate <-> D-Xylulose 5-phosphate in the cytosol. Ribulose 5-phosphate 3-epimerase (EC 5.1.3.1), encoded by WP_081946202.1.
- Alpha-D-Ribose 5-phosphate + D-Xylulose 5-phosphate <-> Glyceraldehyde 3-phosphate + Sedoheptulose 7-phosphate in the cytosol. Transketolase (EC 2.2.1.1), encoded by WP_034353902.1 or (WP_034356804.1 and WP_081946307.1).
- Glyceraldehyde 3-phosphate + Sedoheptulose 7-phosphate <-> D-Erythrose 4-phosphate + D-Fructose 6-phosphate in the cytosol. Transaldolase (EC 2.2.1.2), encoded by WP_069723516.1.
- D-Erythrose 4-phosphate + D-Xylulose 5-phosphate <-> D-Fructose 6-phosphate + Glyceraldehyde 3-phosphate in the cytosol. Transketolase (EC 2.2.1.1), encoded by WP_034353902.1 or (WP_034356804.1 and WP_081946307.1).

Genes: WP_081946202.1, WP_034354547.1, WP_069723516.1, WP_034353902.1, WP_034356804.1, WP_081946307.1